External stimuli response > multi-stress
Petunia axillaris, MapMan bin assignment (PLAZA 5.0)

Identifier: 26.12
Parent bin: External stimuli response
Child terms with annotated genes: External stimuli response > multi-stress > regulatory protein (TSPO) (1)

External stimuli response > multi-stress > regulatory protein (TSPO) (1):
Peaxi162Scf00067g00254
